Organism: Selaginella moellendorffii
Source: MapMan bin assignment (PLAZA 5.0)

Genes assigned to this bin (1):
- SMO361G0263

MapMan bin: Protein homeostasis > ubiquitin-proteasome system > 26S proteasome > 20S core particle > alpha-type components > component alpha type-3
Identifier: 19.2.5.1.1.3
Parent bin: Protein homeostasis > ubiquitin-proteasome system > 26S proteasome > 20S core particle > alpha-type components
